Nucleotides in Methylobacterium aquaticum MA 22A
Subsystem of EMBL GEMs Methylobacterium aquaticum MA 22A, a genome-scale metabolic model of Methylobacterium aquaticum MA 22A. It holds 4 reactions and 3 genes.
The model file names no subsystems; reactions are grouped by the subsystem or pathway that their identifiers have in BiGG, VMH, KEGG or MetaCyc, so a group may be only a fragment of its pathway.

1. Adenylate kinase (d form)
   DAMP + DATP <-> 2 DADP  (cytosol)
   Genes: WP_060849020.1

2. Adenylate kinase
   CMP + CTP <-> 2 CDP  (cytosol)
   Genes: WP_060849020.1

3. Adenylate kinase
   CTP + DCMP <-> CDP + DCDP  (cytosol)
   Genes: WP_060849020.1

4. Sulfate adenylyltransferase, EC 2.7.7.4
   ATP + H+ + Sulfate -> Adenosine 5'-phosphosulfate + Diphosphate  (cytosol)
   Genes: WP_060847269.1 and WP_060847907.1